# Biosynthesis of various plant secondary metabolites - Natronorubrum aibiense
KEGG pathway nas00999
Organism: Natronorubrum aibiense (Prokaryotes > Archaea > Methanobacteriota > Natronorubrum)
The steps and any description are KEGG's general ones. This genome's genes are matched to them by orthology.
Class: Metabolism > Biosynthesis of other secondary metabolites

Reactions:
- L-Methionine => S-Adenosyl-L-methionine. Orthophosphate + Diphosphate + S-Adenosyl-L-methionine <=> ATP + L-Methionine + H2O (R00177, EC 2.5.1.6). Catalysed by S-adenosylmethionine synthetase: GCU68_11355, GCU68_14025.
- cis-beta-D-Glucosyl-2-hydroxycinnamate => cis-2-Hydroxycinnamate. cis-beta-D-Glucosyl-2-hydroxycinnamate + H2O <=> cis-2-Hydroxycinnamate + D-Glucose (R04998, EC 3.2.1.21). Catalysed by beta-glucosidase: GCU68_20180.
- 3-Dehydroshikimate => 3,5-Dehydroshikimate. 3-Dehydroshikimate + NADP+ <=> 3,5-Dehydroshikimate + NADPH + H+ (R12885, EC 1.1.1.25). Catalysed by shikimate dehydrogenase: GCU68_12715.
